A KEGG organism pathway
Organism: Alicyclobacillus acidocaldarius subsp. acidocaldarius DSM 446 (Prokaryotes > Bacteria > Bacilli > Alicyclobacillus)
Projected from a reference pathway through KEGG orthologs, so not all of it need apply to this organism.

Reactions
  L-Tyrosine <=> 3-(4-Hydroxyphenyl)pyruvate. L-Tyrosine + 2-Oxoglutarate <=> 3-(4-Hydroxyphenyl)pyruvate + L-Glutamate (R00734, EC 2.6.1.1, 2.6.1.9). Catalysed by aspartate aminotransferase: Aaci_2798; histidinol-phosphate aminotransferase: Aaci_0824, Aaci_1868.
  Prephenate => 3-(4-Hydroxyphenyl)pyruvate. Prephenate + NAD+ <=> 3-(4-Hydroxyphenyl)pyruvate + CO2 + NADH + H+ (R01728, EC 1.3.1.12). Catalysed by prephenate dehydrogenase: Aaci_1665.

The pathway described above: Novobiocin biosynthesis - Alicyclobacillus acidocaldarius subsp. acidocaldarius DSM 446
KEGG pathway aac00401
Class: Metabolism > Biosynthesis of other secondary metabolites
